Organism: Celerinatantimonas diazotrophica, genome GCF_914590485.1 (Gammaproteobacteria); 6 of 8 orthologous groups of one pathway present.

- UbiE, Ubiquinone/menaquinone biosynthesis C-methylase UbiE/MenG (COG2226): LDO33_RS00070 (WP_131911121.1, 251 aa), LDO33_RS01710 (WP_131914395.1, 155 aa), LDO33_RS07735 (WP_131912816.1, 266 aa), LDO33_RS12610 (WP_131911689.1, 237 aa), LDO33_RS16395 (WP_131912372.1, 253 aa), LDO33_RS17500 (WP_131912179.1, 255 aa)
- BioF, 7-keto-8-aminopelargonate synthetase (COG0156; EC 2.3.1.47): LDO33_RS00765 (WP_207907527.1, 387 aa), LDO33_RS17505 (WP_131912178.1, 393 aa)
- BioA, Adenosylmethionine-8-amino-7-oxononanoate aminotransferase (COG0161; EC 2.6.1.62): LDO33_RS17515 (WP_131912176.1, 423 aa)
- BioD, Dethiobiotin synthetase (COG0132; EC 6.3.3.3): LDO33_RS17495 (WP_131912180.1, 230 aa)
- BioB, Biotin synthase (COG0502; EC 2.8.1.6): LDO33_RS17510 (WP_131912177.1, 349 aa)
- BirA2, Biotin-protein ligase (COG0340; EC 6.3.4.15): LDO33_RS17320 (WP_131912212.1, 319 aa)
Not found in this genome: CypX (COG2124), BioW (COG1424)

Pathway or system: Biotin biosynthesis.
